MapMan bin: Secondary metabolism > terpenoids > carotenoid biosynthesis > xanthophylls
Species: Punica granatum
Database: MapMan bin assignment (PLAZA 5.0)
Identifier: 9.1.6.2
Parent bin: Secondary metabolism > terpenoids > carotenoid biosynthesis
Child terms with annotated genes: Secondary metabolism > terpenoids > carotenoid biosynthesis > xanthophylls > carotenoid hydroxylase activities (4); Secondary metabolism > terpenoids > carotenoid biosynthesis > xanthophylls > zeaxanthin epoxidase (ZEP) (1); Secondary metabolism > terpenoids > carotenoid biosynthesis > xanthophylls > neoxanthin synthase (ABA4) (1); Secondary metabolism > terpenoids > carotenoid biosynthesis > xanthophylls > neoxanthin biosynthesis cofactor (NXD1) (1)

Secondary metabolism > terpenoids > carotenoid biosynthesis > xanthophylls > carotenoid hydroxylase activities (4):
- PGR004G1849
- PGR031G0231
- PGR031G1111
- PGR142G2206

Secondary metabolism > terpenoids > carotenoid biosynthesis > xanthophylls > zeaxanthin epoxidase (ZEP) (1):
PGR004G0880

Secondary metabolism > terpenoids > carotenoid biosynthesis > xanthophylls > neoxanthin synthase (ABA4) (1):
- PGR004G1354

Secondary metabolism > terpenoids > carotenoid biosynthesis > xanthophylls > neoxanthin biosynthesis cofactor (NXD1) (1):
- PGR102G3220
